# Pentose phosphate pathway - Billgrantia sulfidoxydans
KEGG pathway hsx00030
Organism: Billgrantia sulfidoxydans (Prokaryotes > Bacteria > other Gammaproteobacteria > Billgrantia)
Genes are placed on KEGG's reference pathway by orthology. The organism may not use every step.
Class: Metabolism > Carbohydrate metabolism

[Pentose phosphate pathway, non-oxidative phase, fructose-6P => ribose-5P (module M00007, complete in this genome)]
Step 1: D-Fructose 6-phosphate + D-Glyceraldehyde 3-phosphate <=> D-Erythrose 4-phosphate + D-Xylulose 5-phosphate (R01067, EC 2.2.1.1). Catalysed by transketolase: tkt (HNO51_01870).
Step 2: D-Erythrose 4-phosphate + D-Fructose 6-phosphate <=> Sedoheptulose 7-phosphate + D-Glyceraldehyde 3-phosphate. Sedoheptulose 7-phosphate + D-Glyceraldehyde 3-phosphate <=> D-Erythrose 4-phosphate + D-Fructose 6-phosphate (R08575, EC 2.2.1.2). Catalysed by transaldolase: tal (HNO51_06380), tal (HNO51_07400).
Step 3: Sedoheptulose 7-phosphate + D-Glyceraldehyde 3-phosphate <=> D-Ribose 5-phosphate + D-Xylulose 5-phosphate (R01641, EC 2.2.1.1). Catalysed by transketolase: tkt.
Step 4: D-Xylulose 5-phosphate <=> D-Ribulose 5-phosphate. D-Ribulose 5-phosphate <=> D-Xylulose 5-phosphate (R01529, EC 5.1.3.1). Catalysed by ribulose-phosphate 3-epimerase: rpe (HNO51_14290).
Step 5: D-Ribulose 5-phosphate <=> D-Ribose 5-phosphate. D-Ribose 5-phosphate <=> D-Ribulose 5-phosphate (R01056, EC 5.3.1.6). Catalysed by ribose 5-phosphate isomerase A: rpiA (HNO51_00090).

[Entner-Doudoroff pathway, glucose-6P => glyceraldehyde-3P + pyruvate (module M00008, complete in this genome)]
Step 1: beta-D-Glucose 6-phosphate => D-Glucono-1,5-lactone 6-phosphate. beta-D-Glucose 6-phosphate + NADP+ <=> D-Glucono-1,5-lactone 6-phosphate + NADPH + H+ (R02736, EC 1.1.1.363, 1.1.1.49). Catalysed by glucose-6-phosphate 1-dehydrogenase: zwf (HNO51_15545).
Step 2: D-Glucono-1,5-lactone 6-phosphate => 6-Phospho-D-gluconate. D-Glucono-1,5-lactone 6-phosphate + H2O <=> 6-Phospho-D-gluconate (R02035, EC 3.1.1.31). Catalysed by 6-phosphogluconolactonase: pgl (HNO51_15540).
Step 3: 6-Phospho-D-gluconate => 2-Dehydro-3-deoxy-6-phospho-D-gluconate. 6-Phospho-D-gluconate <=> 2-Dehydro-3-deoxy-6-phospho-D-gluconate + H2O (R02036, EC 4.2.1.12). Catalysed by phosphogluconate dehydratase: HNO51_15490.
Step 4: 2-Dehydro-3-deoxy-6-phospho-D-gluconate <=> D-Glyceraldehyde 3-phosphate + Pyruvate (R05605, EC 4.1.2.14). Catalysed by 2-dehydro-3-deoxyphosphogluconate aldolase / (4S)-4-hydroxy-2-oxoglutarate aldolase: HNO51_15535.

[Pentose phosphate pathway (Pentose phosphate cycle) (module M00004, partly present)]
Step 1: beta-D-Glucose 6-phosphate => D-Glucono-1,5-lactone 6-phosphate. Reaction R02736 (zwf), as in step 1 of module M00008. Alternatively: beta-D-Glucose 6-phosphate + NAD+ <=> D-Glucono-1,5-lactone 6-phosphate + NADH + H+ (R10907, EC 1.1.1.363). Catalysed by glucose-6-phosphate 1-dehydrogenase: zwf.
Step 2: D-Glucono-1,5-lactone 6-phosphate => 6-Phospho-D-gluconate. Reaction R02035 (pgl), as in step 2 of module M00008.
Step 3: 6-Phospho-D-gluconate => D-Ribulose 5-phosphate. Reaction R01528 or R10221. No gene is listed for this step.
Step 4: D-Ribulose 5-phosphate <=> D-Xylulose 5-phosphate. Reaction R01529 (rpe), as in step 4 of module M00007.
Step 5: From the product of step 3: D-Ribulose 5-phosphate <=> D-Ribose 5-phosphate. Reaction R01056 (rpiA), as in step 5 of module M00007.
Step 6: D-Ribose 5-phosphate + D-Xylulose 5-phosphate <=> Sedoheptulose 7-phosphate + D-Glyceraldehyde 3-phosphate. Reaction R01641 (tkt), as in step 3 of module M00007.
Step 7: Sedoheptulose 7-phosphate + D-Glyceraldehyde 3-phosphate <=> D-Erythrose 4-phosphate + D-Fructose 6-phosphate. Reaction R08575 (tal), as in step 2 of module M00007.
Step 8: D-Erythrose 4-phosphate + D-Xylulose 5-phosphate <=> D-Fructose 6-phosphate + D-Glyceraldehyde 3-phosphate. Reaction R01067 (tkt), as in step 1 of module M00007.
Step 9: D-Fructose 6-phosphate <=> alpha-D-Glucose 6-phosphate. alpha-D-Glucose 6-phosphate <=> D-Fructose 6-phosphate (R13199, EC 5.3.1.9). Catalysed by glucose-6-phosphate isomerase: pgi (HNO51_14695), pgi (HNO51_19885).
Step 10: alpha-D-Glucose 6-phosphate <=> beta-D-Glucose 6-phosphate (R02739, EC 5.3.1.9). Catalysed by glucose-6-phosphate isomerase: pgi.

[Formaldehyde assimilation, ribulose monophosphate pathway (module M00345, partly present)]
Step 1: D-Ribulose 5-phosphate + Formaldehyde <=> D-arabino-Hex-3-ulose 6-phosphate. Reaction R05338. No gene is listed for this step.
Step 2: D-arabino-Hex-3-ulose 6-phosphate <=> D-Fructose 6-phosphate. Reaction R05339. No gene is listed for this step.
Step 3: D-Fructose 6-phosphate => D-Fructose 1,6-bisphosphate. ATP + D-Fructose 6-phosphate <=> ADP + D-Fructose 1,6-bisphosphate (R00756, EC 2.7.1.11). Catalysed by ATP-dependent phosphofructokinase / diphosphate-dependent phosphofructokinase: HNO51_12940.
Step 4: D-Fructose 1,6-bisphosphate <=> D-Glyceraldehyde 3-phosphate. D-Fructose 1,6-bisphosphate <=> Glycerone phosphate + D-Glyceraldehyde 3-phosphate (R01068, EC 4.1.2.13). Catalysed by fructose-bisphosphate aldolase, class II: HNO51_01840; fructose-bisphosphate aldolase, class I: HNO51_01865.

[Further reactions]
* D-Ribose 5-phosphate <=> 5-Phospho-alpha-D-ribose 1-diphosphate. ATP + D-Ribose 5-phosphate <=> AMP + 5-Phospho-alpha-D-ribose 1-diphosphate (R01049, EC 2.7.6.1). Catalysed by ribose-phosphate pyrophosphokinase: HNO51_13535, HNO51_13985.
* 6-Phospho-D-gluconate => 6-Phospho-2-dehydro-D-gluconate. 6-Phospho-D-gluconate + NAD+ <=> 6-Phospho-2-dehydro-D-gluconate + NADH + H+ (R02032, EC 1.1.1.43). Catalysed by phosphogluconate 2-dehydrogenase: HNO51_01825.
* 6-Phospho-D-gluconate => 6-Phospho-2-dehydro-D-gluconate. 6-Phospho-D-gluconate + NADP+ <=> 6-Phospho-2-dehydro-D-gluconate + NADPH + H+ (R02034, EC 1.1.1.43). Catalysed by phosphogluconate 2-dehydrogenase: HNO51_01825.
* D-Fructose 6-phosphate <=> D-Fructose 1,6-bisphosphate. Diphosphate + D-Fructose 6-phosphate <=> Orthophosphate + D-Fructose 1,6-bisphosphate (R00764, EC 2.7.1.90). Catalysed by ATP-dependent phosphofructokinase / diphosphate-dependent phosphofructokinase: HNO51_12940.
* alpha-D-Glucose 6-phosphate <=> beta-D-Fructose 6-phosphate (R02740, EC 5.3.1.9). Catalysed by glucose-6-phosphate isomerase: pgi.
* D-Gluconic acid => 6-Phospho-D-gluconate. ATP + D-Gluconic acid <=> ADP + 6-Phospho-D-gluconate (R01737, EC 2.7.1.12). Catalysed by gluconokinase: HNO51_08515.
* 2-Keto-D-gluconic acid => 6-Phospho-2-dehydro-D-gluconate. ATP + 2-Keto-D-gluconic acid <=> ADP + 6-Phospho-2-dehydro-D-gluconate (R02658, EC 2.7.1.13). Catalysed by dehydrogluconokinase: HNO51_01830.
* D-Glycerate => 2-Phospho-D-glycerate. D-Glycerate + ATP <=> 2-Phospho-D-glycerate + ADP (R08572, EC 2.7.1.165). Catalysed by glycerate 2-kinase: HNO51_16155.
* D-Glucono-1,5-lactone => D-Gluconic acid. D-Glucono-1,5-lactone + H2O <=> D-Gluconic acid (R01519, EC 3.1.1.17). Catalysed by gluconolactonase: HNO51_01550.
* D-Ribose <=> D-Ribose 5-phosphate. ATP + D-Ribose <=> ADP + D-Ribose 5-phosphate (R01051, EC 2.7.1.15). Catalysed by ribokinase: HNO51_10810.
* alpha-D-Ribose 1-phosphate <=> D-Ribose 5-phosphate (R01057, EC 5.4.2.2, 5.4.2.7). Catalysed by phosphopentomutase: HNO51_00855; phosphomannomutase / phosphoglucomutase: HNO51_02370, HNO51_11505.
* 2-Deoxy-D-ribose 1-phosphate <=> 2-Deoxy-D-ribose 5-phosphate (R02749, EC 5.4.2.7). Catalysed by phosphopentomutase: HNO51_00855.
* 2-Deoxy-D-ribose 5-phosphate <=> D-Glyceraldehyde 3-phosphate. 2-Deoxy-D-ribose 5-phosphate <=> D-Glyceraldehyde 3-phosphate + Acetaldehyde (R01066, EC 4.1.2.4). Catalysed by deoxyribose-phosphate aldolase: deoC (HNO51_00845).
* Deoxyribose <=> 2-Deoxy-D-ribose 5-phosphate. 2-Deoxy-D-ribose 5-phosphate + ADP <=> Deoxyribose + ATP (R02750, EC 2.7.1.15). Catalysed by ribokinase: HNO51_10810.
* D-Glucose => D-Glucono-1,5-lactone. D-Glucose + Ubiquinone <=> D-Glucono-1,5-lactone + Ubiquinol (R06620, EC 1.1.5.2). Catalysed by quinoprotein glucose dehydrogenase: HNO51_19910.

[Modules complete in this genome]
* PRPP biosynthesis, ribose-5P => PRPP (M00005)
* Pentose phosphate pathway, non-oxidative phase, fructose-6P => ribose-5P (M00007)
* Entner-Doudoroff pathway, glucose-6P => glyceraldehyde-3P + pyruvate (M00008)
